Pathway: Sulfur relay system - Paraburkholderia phenoliruptrix
KEGG pathway bpx04122
Organism: Paraburkholderia phenoliruptrix (Prokaryotes > Bacteria > Betaproteobacteria > Paraburkholderia)
Genes are placed on KEGG's reference pathway by orthology. The organism may not use every step.
Class: Genetic Information Processing > Folding, sorting and degradation

Interactions and regulation (reference wiring, genes placed by orthology):
* Key: -> activation, -| inhibition, => induced expression, =| repressed expression, --- binding, -+- dissociation, ..> indirect effect, -/- lost interaction, ... state change.
* BUPH_02867 [iscS] -> BUPH_01515 [TST]
* BUPH_02867 [iscS] -> BUPH_03024 [tusA]
* BUPH_02299 [moaD]/BUPH_00605 [moaD] --- BUPH_04153 [moeB]
* BUPH_02299 [moaD]/BUPH_00605 [moaD] -> BUPH_02298 [MOCS2B]
* BUPH_02867 [iscS] -> BUPH_04153 [moeB]

Genes:
* BUPH_02867: cysteine desulfurase [K04487; EC 2.8.1.7]
* BUPH_01515: thiosulfate/3-mercaptopyruvate sulfurtransferase [K01011; EC 2.8.1.1, 2.8.1.2]
* BUPH_03024: SirA-like domain-containing protein [K04085; EC 2.8.1.-]
* BUPH_04290: tRNA-specific 2-thiouridylase [K00566; EC 2.8.1.13]
* BUPH_02298: molybdopterin synthase catalytic subunit [K03635; EC 2.8.1.12]
* BUPH_03133: molybdenum cofactor biosynthesis protein [K03639; EC 4.1.99.22]
* BUPH_02299: molybdopterin synthase sulfur carrier subunit [K03636]
* BUPH_00605: thiamine protein [K03636]
* BUPH_04153: UBA/ThiF-type NAD/FAD-binding protein [K21029; EC 2.7.7.80]
* BUPH_03462: molybdenum cofactor biosynthesis protein C [K03637; EC 4.6.1.17]
* BUPH_03169: molybdopterin adenylyltransferase [K03831; EC 2.7.7.75]
* BUPH_06303: sulfur carrier protein [K03154]
